Pathway: Nitrogen metabolism - Burkholderia stabilis
KEGG pathway bstl00910
Organism: Burkholderia stabilis (Prokaryotes > Bacteria > Betaproteobacteria > Burkholderia)
Projected from a reference pathway through KEGG orthologs, so not all of it need apply to this organism.
Class: Metabolism > Energy metabolism

## Reactions
* Nitrite => Ammonia. Ammonia + 3 NAD+ + 2 H2O <=> Nitrite + 3 NADH + 3 H+ (R00787, EC 1.7.1.15). Catalysed by nitrite reductase (NADH) large subunit: BBJ41_21790; nitrite reductase (NADH) small subunit: BBJ41_21785.
* Carbamoyl phosphate => Carbamate. ATP + Carbamate <=> ADP + Carbamoyl phosphate (R01395, EC 2.7.2.2). Catalysed by carbamate kinase: BBJ41_37185.
* Ammonia => L-Glutamine. ATP + L-Glutamate + Ammonia <=> ADP + Orthophosphate + L-Glutamine (R00253, EC 6.3.1.2). Catalysed by glutamine synthetase: BBJ41_00100, BBJ41_00290, BBJ41_13635, BBJ41_24205.
* L-Glutamate <=> Ammonia. L-Glutamate + NAD+ + H2O <=> 2-Oxoglutarate + Ammonia + NADH + H+ (R00243, EC 1.4.1.2, 1.4.1.3). Catalysed by glutamate dehydrogenase (NAD(P)+): BBJ41_08905; glutamate dehydrogenase: BBJ41_22705.
* L-Glutamate <=> Ammonia. L-Glutamate + NADP+ + H2O <=> 2-Oxoglutarate + Ammonia + NADPH + H+ (R00248, EC 1.4.1.13, 1.4.1.3). Catalysed by glutamate dehydrogenase (NAD(P)+): BBJ41_08905; glutamate synthase (NADPH) large chain: BBJ41_11740; glutamate synthase (NADPH) small chain: gltD (BBJ41_11745).
* L-Glutamine => L-Glutamate. 2 L-Glutamate + NADP+ <=> L-Glutamine + 2-Oxoglutarate + NADPH + H+ (R00114, EC 1.4.1.13). Catalysed by glutamate synthase (NADPH) large chain: BBJ41_11740; glutamate synthase (NADPH) small chain: gltD.
* CO2 => HCO3-. HCO3- + H+ <=> CO2 + H2O (R10092, EC 4.2.1.1). Catalysed by carbonic anhydrase: BBJ41_17660, BBJ41_14015, BBJ41_29425.
* HCO3- + Cyanate => Carbamate. Cyanate + H+ + HCO3- <=> CO2 + Carbamate (R03546, EC 4.2.1.104). Catalysed by cyanate lyase: BBJ41_29430.
* 2-Nitropropane => Nitrite. Ethylnitronate + Oxygen + Reduced FMN <=> Acetaldehyde + Nitrite + FMN + H2O (R00025, EC 1.13.12.16). Catalysed by nitronate monooxygenase: BBJ41_11035, BBJ41_24295, BBJ41_13785, BBJ41_03205.
* Nitrile => Ammonia. Nitrile + 2 H2O <=> Carboxylate + Ammonia (R00540, EC 3.5.5.1). Catalysed by nitrilase: BBJ41_08725.

## Other genes on the map
* BBJ41_21795: MFS transporter [K02575]
